Organism: Sphingomonas taxi. Proteins placed by automatic annotation (unreviewed entries).

Sub-pathway: 7,8-dihydroneopterin triphosphate from GTP
Step 1 of 1: GTP cyclohydrolase I (EC 3.5.4.16). Genes: folE (MC45_08685, A0A097EFU0)
  GTP + H2O = 7,8-dihydroneopterin 3'-triphosphate + formate + H(+) [RHEA:17473]

Pathway: 7,8-dihydroneopterin triphosphate biosynthesis (cofactor biosynthesis) in Sphingomonas taxi.
